A KEGG organism pathway
Organism: Monodelphis domestica (gray short-tailed opossum) (Eukaryotes > Animals > Mammals > Didelphimorphia)
Genes are placed on KEGG's reference pathway by orthology. The organism may not use every step.

Interactions and regulation (reference wiring, genes placed by orthology):
  Prostaglandin I2 activates ADRB1 group (ADRB1, ADRB2, DRD1, DRD5, ADORA2A, HTR4, HTR6, PTGER2, ADCYAP1R1, VIPR2, CRHR1, CRHR2, LHCGR, TSHR, MC2R, GLP1R, GPR119, FSHR, GIPR, NPR1).
  ADRB1 group activates GNAS/100029582 [GNAS].
  GNAS/100029582 [GNAS] activates ADCY1 group (ADCY1, ADCY2, ADCY3, ADCY4, ADCY5, ADCY7, ADCY8, ADCY9).
  ADCY1 group activates 3',5'-Cyclic AMP.
  3',5'-Cyclic AMP activates HCN2/HCN4, CNGA1 group (CNGA1, CNGA3, CNGA4, CNGB1, CNGB3, 100026102 [CNGA2]) and POPDC1/POPDC2/POPDC3.
  POPDC1/POPDC2/POPDC3 binds KCNK2.
  Oleoylethanolamide activates ADRB1 group.
  L-Adrenaline activates ADRB1 group and ADRB2 group (ADRB2, HTR1A, HTR1B, HTR1D, HTR1E, HTR1F, CHRM1, CHRM2, DRD2, GABBR1, GABBR2, EDNRA, NPY1R, SSTR1, SSTR2, SSTR5, HCAR1, HCAR2, FFAR2, PTGER3, OXTR, GHSR, 103105351 [PTGER3]).
  ADRB2 group activates GNAI1/GNAI3/GNAI2.
  GNAI1/GNAI3/GNAI2 inhibits ADCY1 group.
  VIP activates ADRB1 group.
  GCG activates ADRB1 group.
  GPHA2/GPHB5 activates ADRB1 group.
  L-Noradrenaline activates ADRB1 group and ADRB2 group.
  CGA/TSHB activates ADRB1 group.
  GIP activates ADRB1 group.
  NPPA activates ADRB1 group.
  CRH/103098150 [CRH] activates ADRB1 group.
  CGA/FSHB activates ADRB1 group.
  ADCYAP1 activates ADRB1 group.
  POMC activates ADRB1 group.
  CGA/LHB activates ADRB1 group.
  Serotonin activates ADRB1 group and ADRB2 group.
  HCO3- activates ADCY10.
  ADCY10 activates 3',5'-Cyclic AMP.
  Calcium cation activates ADCY10.
  Dopamine activates ADRB1 group and ADRB2 group.
  3-Hydroxyoctanoate activates ADRB2 group.
  4-Aminobutanoate activates ADRB2 group.
  EDN1/EDN2/EDN3 activates ADRB2 group.
  (S)-Lactate activates ADRB2 group.
  SST activates ADRB2 group.
  Adenosine activates ADRB1 group and ADRB2 group.
  Acetylcholine activates ADRB2 group.
  (R)-3-Hydroxybutanoate activates ADRB2 group.
  Succinate activates ADRB2 group.
  Prostaglandin E2 activates ADRB1 group and ADRB2 group.
  NPY activates ADRB2 group.
  GHRL activates ADRB2 group.
  100026593 [OXT]/100026649 [OXT] activates ADRB2 group.
  Calcium cation activates CALM3 group (CALM3, CALM1, CALM2, CALML4, 100015722 [CALM], 100022649 [CALM]).
  CALM3 group activates ADCY1 group.
  CAMK2D group (CAMK2D, CAMK2G, CAMK2B, CAMK2A, CAMK4) inhibits ADCY1 group.

Genes:
  VIP (100032181): vasoactive intestinal peptide [K05264]
  CRH (100021527): corticotropin releasing hormone [K05256]
  103098150: corticoliberin-like [K05256]
  CGA (554198): glycoprotein hormones, alpha polypeptide [K08522]
  LHB (497247): luteinizing hormone beta polypeptide [K08521]
  GPHA2 (100017757): glycoprotein hormone alpha 2 [K25483]
  GPHB5 (100027426): glycoprotein hormone beta 5 [K25484]
  TSHB (503501): thyroid stimulating hormone beta [K05251]
  POMC (554192): proopiomelanocortin [K05228]
  GCG (100015836): glucagon [K05259]
  GIP (103095328): gastric inhibitory polypeptide [K05258]
  FSHB (554190): follicle stimulating hormone beta subunit [K05250]
  NPPA (100018089): natriuretic peptide [K12334]
  ADCYAP1 (100013888): adenylate cyclase activating polypeptide 1 [K05262]
  ADRB1 (100027410): adrenoceptor beta 1 [K04141]
  ADRB2 (100031542): adrenoceptor beta 2 [K04142]
  DRD1 (100026854): dopamine receptor D1 [K04144]
  DRD5 (100017852): dopamine receptor D5 [K05840]
  ADORA2A (100029653): adenosine A2a receptor [K04266]
  HTR4 (100031563): 5-hydroxytryptamine receptor 4 [K04160]
  HTR6 (100028297): 5-hydroxytryptamine receptor 6 [K04162]
  PTGER2 (100015803): prostaglandin E receptor 2 [K04259]
  ADCYAP1R1 (100029808): ADCYAP receptor type I [K04587]
  VIPR2 (100021265): vasoactive intestinal peptide receptor 2 [K04590]
  CRHR1 (100024819): corticotropin releasing hormone receptor 1 [K04578]
  CRHR2 (100021369): corticotropin releasing hormone receptor 2 [K04579]
  LHCGR (100033351): luteinizing hormone/choriogonadotropin receptor [K04248]
  TSHR (100021427): thyroid stimulating hormone receptor [K04249]
  MC2R (100018891): melanocortin 2 receptor [K04200]
  GLP1R (100026886): glucagon like peptide 1 receptor [K04581]
  GIPR (100011367): gastric inhibitory polypeptide receptor [K04580]
  GPR119 (100016930): G protein-coupled receptor 119 [K08424]
  FSHR (100032128): follicle stimulating hormone receptor [K04247]
  NPR1 (100019736): natriuretic peptide receptor 1 [K12323; EC 4.6.1.2]
  GNAS (100021523): GNAS complex locus [K04632]
  100029582: guanine nucleotide-binding protein G(s) subunit alpha [K04632]
  EDN1 (100026601): endothelin 1 [K16366]
  EDN2 (100032585): endothelin 2 [K16367]
  EDN3 (100026909): endothelin 3 [K05227]
  SST (100009770): somatostatin [K05237]
  NPY (100015174): neuropeptide Y [K05232]
  GHRL (100024400): ghrelin and obestatin prepropeptide [K05254]
  100026593: oxytocin-neurophysin 1-like [K05243]
  100026649: oxytocin-neurophysin 1-like [K05243]
  HTR1A (100032349): 5-hydroxytryptamine receptor 1A [K04153]
  HTR1B (100022515): 5-hydroxytryptamine receptor 1B [K04153]
  HTR1D (100024970): 5-hydroxytryptamine receptor 1D [K04153]
  HTR1E (100025139): 5-hydroxytryptamine receptor 1E [K04153]
  HTR1F (100030455): 5-hydroxytryptamine receptor 1F [K04153]
  CHRM1 (100013112): cholinergic receptor muscarinic 1 [K04129]
  CHRM2 (100017080): cholinergic receptor muscarinic 2 [K04130]
  DRD2 (100026172): dopamine receptor D2 [K04145]
  GABBR1 (100023559): gamma-aminobutyric acid type [K04615]
  GABBR2 (100019447): gamma-aminobutyric acid type [K04615]
  EDNRA (100018535): endothelin receptor type [K04197]
  NPY1R (100022417): neuropeptide Y receptor Y1 [K04204]
  SSTR1 (100029402): somatostatin receptor 1 [K04217]
  SSTR2 (100028527): somatostatin receptor 2 [K04218]
  SSTR5 (100616853): somatostatin receptor 5 [K04221]
  HCAR1 (100022345): hydroxycarboxylic acid receptor 1 [K08401]
  HCAR2 (100022273): hydroxycarboxylic acid receptor 2 [K08402]
  FFAR2 (100015816): free fatty acid receptor 2 [K04328]
  PTGER3 (100029509): prostaglandin E receptor 3 [K04260]
  103105351: prostaglandin E2 receptor EP3 subtype-like [K04260]
  OXTR (100023545): oxytocin receptor [K04229]
  GHSR (100010258): growth hormone secretagogue receptor [K04284]
  GNAI1 (100013052): G protein subunit alpha i1 [K04630]
  GNAI3 (100030095): G protein subunit alpha i3 [K04630]
  GNAI2 (100032986): G protein subunit alpha i2 [K04630]
  ADCY1 (100030463): adenylate cyclase 1 [K08041; EC 4.6.1.1]
  ADCY2 (100013164): adenylate cyclase 2 [K08042; EC 4.6.1.1]
  ADCY3 (100025332): adenylate cyclase 3 [K08043; EC 4.6.1.1]
  ADCY4 (100030872): adenylate cyclase 4 [K08044; EC 4.6.1.1]
  ADCY5 (100019274): adenylate cyclase 5 [K08045; EC 4.6.1.1]
  ADCY7 (100013823): adenylate cyclase 7 [K08047; EC 4.6.1.1]
  ADCY8 (100026554): adenylate cyclase 8 [K08048; EC 4.6.1.1]
  ADCY9 (100013831): adenylate cyclase 9 [K08049; EC 4.6.1.1]
  ADCY10 (100018346): adenylate cyclase 10, soluble [K11265; EC 4.6.1.1]
  CNGA1 (100019372): cyclic nucleotide gated channel alpha 1 [K04948]
  100026102: cyclic nucleotide-gated olfactory channel [K04949]
  CNGA3 (100013116): cyclic nucleotide gated channel alpha 3 [K04950]
  CNGA4 (100030826): cyclic nucleotide gated channel alpha 4 [K04951]
  CNGB1 (100025464): cyclic nucleotide gated channel beta 1 [K04952]
  CNGB3 (100029201): cyclic nucleotide gated channel beta 3 [K04953]
  CALM3 (100021688): calmodulin 3 [K02183]
  CALM1 (100018191): calmodulin 1 [K02183]
  CALM2 (100032171): calmodulin 2 [K02183]
  CALML4 (100025795): calmodulin like 4 [K02183]
  100015722: calmodulin-alpha-like [K02183]
  100022649: calmodulin-alpha-like [K02183]
  CAMK2D (100011784): calcium/calmodulin dependent protein kinase II delta [K04515; EC 2.7.11.17]
  CAMK2G (100010898): calcium/calmodulin dependent protein kinase II gamma [K04515; EC 2.7.11.17]
  CAMK2B (100024521): calcium/calmodulin dependent protein kinase II beta [K04515; EC 2.7.11.17]
  CAMK2A (100028973): calcium/calmodulin dependent protein kinase II alpha [K04515; EC 2.7.11.17]
  CAMK4 (100015956): calcium/calmodulin dependent protein kinase IV [K05869; EC 2.7.11.17]
  POPDC1 (100028158): blood vessel epicardial substance [K21108]
  POPDC2 (100016472): popeye domain containing 2 [K26206]
  POPDC3 (100619108): popeye domain containing 3 [K26207]
  KCNK2 (100023531): potassium two pore domain channel subfamily K member 2 [K04913]
  HCN2 (100024681): hyperpolarization activated cyclic nucleotide gated potassium channel 2 [K04955]
  HCN4 (100029230): hyperpolarization activated cyclic nucleotide gated potassium channel 4 [K04957]
  ABCC4 (100027089): ATP binding cassette subfamily [K05673]

Name of this pathway: cAMP signaling pathway - Monodelphis domestica (gray short-tailed opossum)
KEGG pathway mdo04024
Class: Environmental Information Processing > Signal transduction
